Folate Metabolism in Lactobacillus gallinarum HFD4
Subsystem of EMBL GEMs Lactobacillus gallinarum HFD4, a genome-scale metabolic model of Lactobacillus gallinarum HFD4. It holds 9 reactions and 6 genes.
The model file names no subsystems; reactions are grouped by the subsystem or pathway that their identifiers have in BiGG, VMH, KEGG or MetaCyc, so a group may be only a fragment of its pathway.

- 7,8-Dihydrofolate + Nicotinamide adenine dinucleotide phosphate <=> Nicotinamide adenine dinucleotide phosphate - reduced + Folate in the cytosol. Dihydrofolate reductase, encoded by WP_060472619.1.
- ATP + Formate + 5,6,7,8-Tetrahydrofolate => 10-Formyltetrahydrofolate + ADP + Phosphate in the cytosol. Formate-tetrahydrofolate ligase (EC 6.3.4.3), encoded by WP_060472385.1 or WP_060472546.1.
- H2O + 5,10-Methenyltetrahydrofolate <=> 10-Formyltetrahydrofolate + H+ in the cytosol. Methenyltetrahydrofolate cyclohydrolase (EC 3.5.4.9), encoded by WP_060472385.1 or WP_060472546.1.
- Glycolaldehyde + H2O + Nicotinamide adenine dinucleotide => Glycolate + 2 H+ + Nicotinamide adenine dinucleotide - reduced in the cytosol. Glycolaldehyde dehydrogenase (EC 1.2.1.21), no gene assigned.
- 5,10-Methylenetetrahydrofolate + Nicotinamide adenine dinucleotide phosphate <=> 5,10-Methenyltetrahydrofolate + Nicotinamide adenine dinucleotide phosphate - reduced in the cytosol. Methylenetetrahydrofolate dehydrogenase (NADP) (EC 1.5.1.5), encoded by WP_060472385.1.
- H2O + 5,10-Methenyltetrahydrofolate => 5-Formyltetrahydrofolate + H+ in the cytosol. Tetrahydrofolate aminomethyltransferase (EC 2.1.2.10), encoded by WP_060471199.1.
- 5-Formyltetrahydrofolate + H+ => H2O + 5,10-Methenyltetrahydrofolate in the cytosol. Aminomethyltransferase (EC 2.1.2.10), encoded by WP_003627079.1.
- 5,10-Methylenetetrahydrofolate + Nicotinamide adenine dinucleotide => 5,10-Methenyltetrahydrofolate + Nicotinamide adenine dinucleotide - reduced in the cytosol. Methylenetetrahydrofolate dehydrogenase  NAD (EC 1.5.1.15), encoded by WP_060472385.1.
- 2 H+ + 5,10-Methylenetetrahydrofolate + Nicotinamide adenine dinucleotide phosphate - reduced => 5-Methyltetrahydrofolate + Nicotinamide adenine dinucleotide phosphate in the cytosol. 5 10 methylenetetrahydrofolatereductase  NADPH (EC 1.5.1.20), encoded by WP_082990717.1.

Genes: WP_060472619.1, WP_003627079.1, WP_060472385.1, WP_060472546.1, WP_082990717.1, WP_060471199.1